Malonyl-CoA biosynthesis in Ephemeroptericola cinctiostellae

Class: Lipid metabolism. Proteins placed by automatic annotation (unreviewed entries).

Sub-pathway: malonyl-CoA from acetyl-CoA
Step 1 of 1: biotin carboxylase (EC 6.3.4.14). Genes: accC (DTO96_100440, A0A345D8P2)
  N(6)-biotinyl-L-lysyl-[protein] + hydrogencarbonate + ATP = N(6)-carboxybiotinyl-L-lysyl-[protein] + ADP + phosphate + H(+) [RHEA:13501]
Step 1 of 1: acetyl-CoA carboxytransferase (EC 2.1.3.15). Genes: accA (DTO96_101592, A0A345DBW4), accD (DTO96_101670, A0A345DC42)
  N(6)-carboxybiotinyl-L-lysyl-[protein] + acetyl-CoA = N(6)-biotinyl-L-lysyl-[protein] + malonyl-CoA [RHEA:54728]
